# Photosynthesis > photophosphorylation > cytochrome b6/f complex > assembly > CCB cytochrome b6 maturation system (system IV) > CCB3 component

Organism: Cyanidioschyzon merolae
Source: MapMan bin assignment (Mercator4 X4, Ensembl Plants 39)

Genes assigned to this bin (1):
- CYME_CMT057C (hypothetical protein)

Identifier: 1.1.2.9.1.3
Parent bin: Photosynthesis > photophosphorylation > cytochrome b6/f complex > assembly > CCB cytochrome b6 maturation system (system IV)
